Enterobacter cloacae CAV1411
============================

Carbohydrate-active enzymes of this genome, by CAZy family (locus or protein name [GenBank protein]).
Taxonomy ID: 550
Lineage: cellular organisms; Bacteria; Pseudomonadati; Pseudomonadota; Gammaproteobacteria; Enterobacterales; Enterobacteriaceae; Enterobacter; complex; Enterobacter cloacae
Glycoside Hydrolases (GH) in 72 proteins; GlycosylTransferases (GT) in 46 proteins; Polysaccharide Lyases (PL) in 1 proteins; Carbohydrate Esterases (CE) in 5 proteins; Auxiliary Activitys (AA) in 1 proteins; Carbohydrate-Binding Modules (CBM) in 14 proteins

GH1
  ABY65_02980 [AKK90361.1]
  ABY65_08555 [AKK91378.1]
  ABY65_10330 [AKK91703.1]
  ABY65_09075 [AKK91475.1]
  ABY65_08260 [AKK91321.1]
  ABY65_19075 [AKK93335.1]
GH2
  ABY65_07460 (LacZ) [AKK91178.1]
  ABY65_20860 (LacZ) [AKK93661.1]
  ABY65_10490 (EbgA) [AKK91733.1]
GH3
  ABY65_11550 [AKK91933.1]
  ABY65_16775 [AKK92906.1]
  ABY65_17660 [AKK93068.1]
GH4
  ABY65_03350 [AKK90424.1]
  ABY65_10135 [AKK91666.1]
  ABY65_21105 [AKK93708.1]
  ABY65_16960 [AKK92941.1]
GH5
  ABY65_23200 [AKK94096.1]
GH8
  ABY65_04085 [AKK90554.1]
GH13
  ABY65_14940 [AKK92565.1]
  ABY65_14270 [AKK92438.1]
  ABY65_03925 (MalS) [AKK90530.1]
  ABY65_08410 [AKK91349.1]
  ABY65_12415 [AKK92098.1]
  ABY65_23575 [AKK94163.1]
GH18+CBM5+CBM5
  ABY65_18700 [AKK93262.1]
GH19
  ABY65_12630 [AKK92135.1]
GH19+CBM73
  ABY65_18690 [AKK93260.1]
GH20
  ABY65_23555 [AKK94160.1]
GH23
  ABY65_13480 [AKK92293.1]
  ABY65_09995 [AKK91639.1]
  ABY65_22730 [AKK94009.1]
  ABY65_07930 (MltC) [AKK91258.1]
  ABY65_18695 [AKK93261.1]
  ABY65_00175 [AKK89853.1]
GH23+CBM50+CBM50
  ABY65_21685 (MltD) [AKK93813.1]
GH24
  ABY65_01375 [AKK90073.1]
  ABY65_07005 [AKK91089.1]
  ABY65_04150 (fragment) [AKK90566.1]
GH31
  ABY65_02545 [AKK90282.1]
  ABY65_17445 [AKK93026.1]
  ABY65_05460 [AKK90807.1]
  ABY65_19050 [AKK93330.1]
GH32
  ABY65_14855 [AKK92548.1]
GH36
  ABY65_06575 [AKK91009.1]
  ABY65_05600 [AKK90834.1]
GH37
  ABY65_04165 (TreF) [AKK90569.1]
  ABY65_13495 (TreA) [AKK92296.1]
GH38
  ABY65_23590 [AKK94164.1]
  ABY65_19585 [AKK93430.1]
GH43
  ABY65_22210 [AKK93908.1]
GH43+CBM91
  ABY65_23485 [AKK94147.1]
GH63
  ABY65_10470 [AKK91730.1]
GH65
  ABY65_14305 [AKK92444.1]
GH73
  ABY65_17795 (FlgJ) [AKK93094.1]
  ABY65_03930 [AKK90531.1]
GH77
  ABY65_04745 (MalQ) [AKK90674.1]
GH88
  ABY65_07340 [AKK91155.1]
GH102
  ABY65_08685 (MltA) [AKK91400.1]
GH103
  ABY65_09155 [AKK91491.1]
GH105
  ABY65_13045 [AKK94342.1]
GH108
  ABY65_17315 [AKK93006.1]
GH127
  ABY65_03855 [AKK90516.1]
GH154
  ABY65_07330 [AKK91153.1]
GH186
  ABY65_17950 (MdoG) [AKK93123.1]
  ABY65_15440 (MdoD) [AKK92658.1]
GHnc
  ABY65_17710 [AKK93078.1]
GT1
  ABY65_19100 [AKK93339.1]
GT2
  ABY65_14025 [AKK94352.1]
  ABY65_02390 [AKK90252.1]
  ABY65_02400 [AKK90254.1]
  ABY65_04360 [AKK90603.1]
  ABY65_11950 [AKK92011.1]
  ABY65_02365 [AKK90247.1]
  ABY65_07715 [AKK91221.1]
  ABY65_04435 [AKK90617.1]
  ABY65_11855 [AKK91992.1]
  ABY65_02320 [AKK90238.1]
  ABY65_11875 [AKK91996.1]
  ABY65_17945 [AKK93122.1]
GT4
  ABY65_02385 [AKK90251.1]
  ABY65_11970 [AKK92014.1]
  ABY65_02380 [AKK90250.1]
  ABY65_02325 [AKK90239.1]
  ABY65_11965 [AKK92013.1]
  ABY65_11930 [AKK92007.1]
  ABY65_11900 [AKK92001.1]
GT5
  ABY65_04700 (GlgA) [AKK90667.1]
GT8
  ABY65_23030 [AKK94064.1]
GT9
  ABY65_12780 [AKK92160.1]
  ABY65_02350 [AKK90244.1]
  ABY65_02375 [AKK90249.1]
  ABY65_02355 [AKK90245.1]
GT17
  ABY65_15955 [AKK92752.1]
GT19
  ABY65_21835 (LpxB) [AKK93836.1]
GT20
  ABY65_12925 [AKK92187.1]
GT26
  ABY65_02200 [AKK90215.1]
GT28
  ABY65_22310 (MurG) [AKK93926.1]
GT30
  ABY65_02395 [AKK90253.1]
GT35
  ABY65_04705 [AKK90668.1]
  ABY65_04740 [AKK90673.1]
GT51
  ABY65_04840 (MrcA) [AKK90691.1]
  ABY65_22010 (MrcB) [AKK93869.1]
  ABY65_06260 (MtgA) [AKK90953.1]
  ABY65_10150 [AKK91669.1]
GT56
  ABY65_02210 [AKK90217.1]
GT83
  ABY65_04375 (ArnT) [AKK90606.1]
GT119
  ABY65_22315 [AKK93927.1]
  ABY65_19930 [AKK93486.1]
GT120
  ABY65_02205 [AKK90216.1]
GT121
  ABY65_23025 [AKK94063.1]
GTnc
  ABY65_17295 [AKK93002.1]
  ABY65_11865 [AKK91994.1]
PL22
  ABY65_08480 [AKK91363.1]
CE4+GH153
  ABY65_07720 (PgaB) [AKK91222.1]
CE8
  ABY65_19410 [AKK93400.1]
CE9
  ABY65_06600 [AKK91014.1]
  ABY65_19775 (NagA) [AKK93464.1]
CE11
  ABY65_22280 (LpxC) [AKK93920.1]
AA10+CBM73
  ABY65_23550 [AKK94159.1]
CBM34+GH13
  ABY65_21235 [AKK93732.1]
CBM48+GH13
  ABY65_14935 [AKK92564.1]
  ABY65_14945 [AKK92566.1]
  ABY65_04690 [AKK90665.1]
CBM50
  ABY65_07345 [AKK91156.1]
  ABY65_08330 [AKK91335.1]
  ABY65_13135 [AKK92227.1]
  ABY65_08940 (NlpD) [AKK91449.1]
CBMnc+GH13
  ABY65_04685 [AKK90664.1]